# RNA biosynthesis > transcriptional activation > CPP1-like transcription factor

Organism: Galdieria sulphuraria
Source: MapMan bin assignment (Mercator4 X4, Ensembl Plants 39)

Genes assigned to this bin (3):
- Gasu_31190 (tesmin/TSO1-like CXC domain-containing protein)
- Gasu_54830 (transcription factor)
- Gasu_56040 (tesmin/TSO1-like CXC domain-containing protein)

Identifier: 15.7.9
Parent bin: RNA biosynthesis > transcriptional activation
